EMBL GEMs Clostridium tepidum IEH 97212: Riboflavin metabolism
Organism: Clostridium tepidum IEH 97212
3 reactions and 3 genes.
The model file names no subsystems; reactions are grouped by the subsystem or pathway that their identifiers have in BiGG, VMH, KEGG or MetaCyc, so a group may be only a fragment of its pathway.

reaction | equation | compartment | EC | gene rule | PMID
ACP1_FMN: ACP1 FMN | FMN + H2O -> Phosphate + Riboflavin | cytosol | 3.1.3.2 | WP_078023528.1 | -
GTPCII: GTP cyclohydrolase II | GTP + 3 H2O -> Formate + 2 H+ + Diphosphate + 2 5 Diamino 6 hydroxy 4 5 phosphoribosylamino pyrimidine | cytosol | - | WP_078022741.1 | -
DHPPDA: Diaminohydroxyphosphoribosylaminopyrimidine deaminase | H+ + H2O + 2 5 Diamino 6 hydroxy 4 5 phosphoribosylamino pyrimidine -> 5-Amino-6-(5'-phosphoribosylamino)uracil + Ammonium | cytosol | - | WP_078022743.1 | -